# D-Amino acid metabolism - Thermotoga petrophila RKU-10
KEGG pathway tnp00470
Organism: Thermotoga petrophila RKU-10 (Prokaryotes > Bacteria > Thermotogota > Thermotoga)
Derived from the reference map by orthology, which does not show that the pathway is active here.
Class: Metabolism > Metabolism of other amino acids

[Reactions]
D-Alanine => D-Alanyl-D-alanine. ATP + 2 D-Alanine <=> ADP + Orthophosphate + D-Alanyl-D-alanine (R01150, EC 6.3.2.4). Catalysed by D-alanine-D-alanine ligase: Tnap_0342, Tnap_0889.
D-Glutamine => D-Glutamate. D-Glutamine + H2O <=> D-Glutamate + Ammonia (R01579, EC 3.5.1.2). Catalysed by phosphoribosylformylglycinamidine synthase subunit PurQ / glutaminase: Tnap_1549.
D-Glutamate => UDP-N-acetylmuramoyl-L-alanyl-D-glutamate. ATP + UDP-N-acetylmuramoyl-L-alanine + D-Glutamate <=> ADP + Orthophosphate + UDP-N-acetylmuramoyl-L-alanyl-D-glutamate (R02783, EC 6.3.2.9). Catalysed by UDP-N-acetylmuramoylalanine--D-glutamate ligase: Tnap_0864.
N-Acetyl-D-glutamate <=> N-Acetyl-L-glutamate (R13097, EC 5.1.1.25). Catalysed by L-Ala-D/L-Glu epimerase / N-acetyl-D-glutamate racemase: Tnap_0637.
L-Glutamate <=> D-Glutamate (R00260, EC 5.1.1.3). Catalysed by alanine/glutamate racemase: Tnap_1524.
L-Ornithine <=> D-Ornithine (R00672, EC 5.1.1.12). Catalysed by ornithine racemase: Tnap_1210.
D-Cysteine => Pyruvate. D-Cysteine + H2O <=> Hydrogen sulfide + Ammonia + Pyruvate (R01874, EC 4.4.1.15). Catalysed by D-cysteine desulfhydrase: Tnap_0855.
LL-2,6-Diaminoheptanedioate <=> meso-2,6-Diaminoheptanedioate (R02735, EC 5.1.1.7). Catalysed by diaminopimelate epimerase: Tnap_1287.
meso-2,6-Diaminoheptanedioate => L-Lysine. meso-2,6-Diaminoheptanedioate <=> L-Lysine + CO2 (R00451, EC 4.1.1.20). Catalysed by diaminopimelate decarboxylase: Tnap_1292.
